One subsystem of AGORA2 Paeniclostridium sordellii AM370, a genome-scale metabolic model of Paeniclostridium sordellii AM370, version 2.01: 22 reactions and 16 genes.
Reactions are grouped by the subsystem they have in other AGORA2 strains.

- 2 ATP + L-glutamine + H2O + Bicarbonate -> 2 ADP + Carbamoyl phosphate + L-glutamate + 2 H+ + phosphate in the cytoplasm. Carbamoyl-Phosphate Synthase (Glutamine-Hydrolysing) (EC 6.3.5.5), encoded by Paeniclostridium_sordellii_AM370__.RAST.CDS.3349 and Paeniclostridium_sordellii_AM370__.RAST.CDS.3348. Rhea 18636; KEGG R00575; MetaNetX MNXR96485.
- L-aspartate + Carbamoyl phosphate -> N-Carbamoyl-L-aspartate + H+ + phosphate in the cytoplasm. aspartate carbamoyltransferase (EC 2.1.3.2), encoded by Paeniclostridium_sordellii_AM370__.RAST.CDS.3270. Rhea 20016; KEGG R01397; MetaNetX MNXR96080.
- (S)-dihydroorotate + H2O <-> N-Carbamoyl-L-aspartate + H+ in the cytoplasm. Dihydroorotase (EC 3.5.2.3), encoded by Paeniclostridium_sordellii_AM370__.RAST.CDS.3269. Rhea 24299; KEGG R01993; MetaNetX MNXR97428.
- (S)-dihydroorotate + Ubiquinone-8 -> Orotate + Ubiquinol-8 in the cytoplasm. dihydoorotic acid dehydrogenase (quinone8) (EC 1.3.5.2), encoded by Paeniclostridium_sordellii_AM370__.RAST.CDS.3268 and Paeniclostridium_sordellii_AM370__.RAST.CDS.3267. MetaNetX MNXR68704.
- Orotate + 5-Phospho-alpha-D-ribose 1-diphosphate -> Orotidine 5-phosphate + Diphosphate in the cytoplasm. Orotidine-5-phosphate pyrophosphate phosphoribosyltransferase (EC 2.4.2.10), encoded by Paeniclostridium_sordellii_AM370__.RAST.CDS.3266. MetaNetX MNXR69599.
- H+ + Orotidine 5-phosphate -> CO2 + UMP in the cytoplasm. Orotidine-5-Phosphate Decarboxylase (EC 4.1.1.23), encoded by Paeniclostridium_sordellii_AM370__.RAST.CDS.3350. Rhea 11599; KEGG R00965; MetaNetX MNXR102190.
- (S)-dihydroorotate + Menaquinone 8 -> Menaquinol 8 + Orotate in the cytoplasm. dihydroorotic acid (menaquinone-8) (EC 1.3.5.2), encoded by Paeniclostridium_sordellii_AM370__.RAST.CDS.3268 and Paeniclostridium_sordellii_AM370__.RAST.CDS.3267. MetaNetX MNXR26702.
- ATP + Uridine -> ADP + H+ + UMP in the cytoplasm. Uridine Kinase (ATP:Uridine) (EC 2.7.1.213, 2.7.1.48), encoded by Paeniclostridium_sordellii_AM370__.RAST.CDS.2824 or Paeniclostridium_sordellii_AM370__.RAST.CDS.3130. KEGG R00964; MetaNetX MNXR105162.
- Cytidine + dCTP -> CMP + dCDP + H+ in the cytoplasm. cytidine kinase (dCTP:Cytidine) (EC 2.7.1.48), encoded by Paeniclostridium_sordellii_AM370__.RAST.CDS.2824. MetaNetX MNXR73903.
- Cytidine + dUTP -> CMP + dUDP + H+ in the cytoplasm. cytidine kinase (dUTP:Cytidine) (EC 2.7.1.48), encoded by Paeniclostridium_sordellii_AM370__.RAST.CDS.2824. MetaNetX MNXR73904.
- Cytidine + dATP -> CMP + dADP + H+ in the cytoplasm. cytidine kinase (dATP:Cytidine) (EC 2.7.1.48), encoded by Paeniclostridium_sordellii_AM370__.RAST.CDS.2824. MetaNetX MNXR59265.
- Cytidine + dGTP -> CMP + dGDP + H+ in the cytoplasm. cytidine kinase (dGTP:Cytidine) (EC 2.7.1.48), encoded by Paeniclostridium_sordellii_AM370__.RAST.CDS.2824. MetaNetX MNXR73843.
- Cytidine + dTTP -> CMP + dTDP + H+ in the cytoplasm. cytidine kinase (dTTP:Cytidine) (EC 2.7.1.48), encoded by Paeniclostridium_sordellii_AM370__.RAST.CDS.2824. MetaNetX MNXR73844.
- GTP + Uridine -> GDP + H+ + UMP in the cytoplasm. uridine kinase (GTP:Uridine) (EC 2.7.1.48), encoded by Paeniclostridium_sordellii_AM370__.RAST.CDS.2824 or Paeniclostridium_sordellii_AM370__.RAST.CDS.3130. KEGG R00968; MetaNetX MNXR105163.
- ITP(3-) + Uridine -> H+ + IDP(3-) + UMP in the cytoplasm. uridine kinase (ITP:Uridine) (EC 2.7.1.48), encoded by Paeniclostridium_sordellii_AM370__.RAST.CDS.2824 or Paeniclostridium_sordellii_AM370__.RAST.CDS.3130. KEGG R00970; MetaNetX MNXR105164.
- Uridine + UTP -> H+ + UDP + UMP in the cytoplasm. uridine kinase (UTP:Uridine) (EC 2.7.1.48), encoded by Paeniclostridium_sordellii_AM370__.RAST.CDS.2824. MetaNetX MNXR73712.
- dCTP + Uridine -> dCDP + H+ + UMP in the cytoplasm. uridine kinase (dCTP:Uridine) (EC 2.7.1.48), encoded by Paeniclostridium_sordellii_AM370__.RAST.CDS.2824. MetaNetX MNXR73895.
- dUTP + Uridine -> dUDP + H+ + UMP in the cytoplasm. uridine kinase (dUTP:Uridine) (EC 2.7.1.48), encoded by Paeniclostridium_sordellii_AM370__.RAST.CDS.2824. MetaNetX MNXR73896.
- dATP + Uridine -> dADP + H+ + UMP in the cytoplasm. uridine kinase (dATP:Uridine) (EC 2.7.1.48), encoded by Paeniclostridium_sordellii_AM370__.RAST.CDS.2824. MetaNetX MNXR59266.
- dGTP + Uridine -> dGDP + H+ + UMP in the cytoplasm. uridine kinase (dGTP:Uridine) (EC 2.7.1.48), encoded by Paeniclostridium_sordellii_AM370__.RAST.CDS.2824. MetaNetX MNXR73814.
- dTTP + Uridine -> dTDP + H+ + UMP in the cytoplasm. uridine kinase (dTTP:Uridine) (EC 2.7.1.48), encoded by Paeniclostridium_sordellii_AM370__.RAST.CDS.2824. MetaNetX MNXR73845.
- alpha-D-Ribose 5-phosphate + uracil <-> H2O + Pseudouridine 5-phosphate in the cytoplasm. yUMP synthetase (EC 4.2.1.70), encoded by ((Paeniclostridium_sordellii_AM370__.RAST.CDS.92 or Paeniclostridium_sordellii_AM370__.RAST.CDS.2355) and Paeniclostridium_sordellii_AM370__.RAST.CDS.739) or (Paeniclostridium_sordellii_AM370__.RAST.CDS.2059 and unknown gene and Paeniclostridium_sordellii_AM370__.RAST.CDS.3150 and Paeniclostridium_sordellii_AM370__.RAST.CDS.2902 and unknown genes. MetaNetX MNXR70083.

Genes: Paeniclostridium_sordellii_AM370__.RAST.CDS.3270, Paeniclostridium_sordellii_AM370__.RAST.CDS.3349, Paeniclostridium_sordellii_AM370__.RAST.CDS.3348, Paeniclostridium_sordellii_AM370__.RAST.CDS.3268, Paeniclostridium_sordellii_AM370__.RAST.CDS.3267, Paeniclostridium_sordellii_AM370__.RAST.CDS.3269, Paeniclostridium_sordellii_AM370__.RAST.CDS.3350, Paeniclostridium_sordellii_AM370__.RAST.CDS.3266, Paeniclostridium_sordellii_AM370__.RAST.CDS.2824, Paeniclostridium_sordellii_AM370__.RAST.CDS.3130, Paeniclostridium_sordellii_AM370__.RAST.CDS.92, Paeniclostridium_sordellii_AM370__.RAST.CDS.2355, Paeniclostridium_sordellii_AM370__.RAST.CDS.739, Paeniclostridium_sordellii_AM370__.RAST.CDS.2059, Paeniclostridium_sordellii_AM370__.RAST.CDS.3150, Paeniclostridium_sordellii_AM370__.RAST.CDS.2902

Subsystem: Pyrimidine synthesis